MapMan bin: Vesicle trafficking > endocytic trafficking > ESCRT-mediated sorting > ESCRT-I complex
Species: Solanum tuberosum
Database: MapMan bin assignment (PLAZA 5.0)
Identifier: 22.4.1.1
Parent bin: Vesicle trafficking > endocytic trafficking > ESCRT-mediated sorting
Child terms with annotated genes: Vesicle trafficking > endocytic trafficking > ESCRT-mediated sorting > ESCRT-I complex > component VPS23 (2); Vesicle trafficking > endocytic trafficking > ESCRT-mediated sorting > ESCRT-I complex > component VPS28 (3); Vesicle trafficking > endocytic trafficking > ESCRT-mediated sorting > ESCRT-I complex > component VPS37 (2); Vesicle trafficking > endocytic trafficking > ESCRT-mediated sorting > ESCRT-I complex > auxiliary VPS23-interacting component SH3P2 (2)

Vesicle trafficking > endocytic trafficking > ESCRT-mediated sorting > ESCRT-I complex > component VPS23 (2):
LOC102588962 LOC102593614

Vesicle trafficking > endocytic trafficking > ESCRT-mediated sorting > ESCRT-I complex > component VPS28 (3):
- LOC102587158 (vacuolar protein sorting-associated protein 28 homolog 2)
- LOC102591419 (vacuolar protein sorting-associated protein 28 homolog 2-like)
- LOC107061547 (vacuolar protein sorting-associated protein 28 homolog 2-like)

Vesicle trafficking > endocytic trafficking > ESCRT-mediated sorting > ESCRT-I complex > component VPS37 (2):
LOC102591836, LOC102601485

Vesicle trafficking > endocytic trafficking > ESCRT-mediated sorting > ESCRT-I complex > auxiliary VPS23-interacting component SH3P2 (2):
LOC102580820, LOC102598633
